# RNA processing > organelle machinery > RNA modification > C-to-U RNA editing > PPR-type RNA editing factor activities > RNA editing factor (OTP87)

Organism: Oryza sativa ssp. japonica
Source: MapMan bin assignment (PLAZA 5.0)

Genes assigned to this bin (1):
- LOC4347047 (pentatricopeptide repeat-containing protein At1g74600, chloroplastic)

Identifier: 16.11.3.3.4.28
Parent bin: RNA processing > organelle machinery > RNA modification > C-to-U RNA editing > PPR-type RNA editing factor activities
